Organism: Salvia bowleyana
Source: MapMan bin assignment (PLAZA 5.0)

Factor (2):
SalBow6G2408, SalBow7G2419

MapMan bin: Cellular respiration > oxidative phosphorylation > NADH dehydrogenase complex > assembly
Identifier: 2.4.1.5
Parent bin: Cellular respiration > oxidative phosphorylation > NADH dehydrogenase complex
Child terms with annotated genes: Cellular respiration > oxidative phosphorylation > NADH dehydrogenase complex > assembly > assembly factor (CIAF1) (2)
